Biotin biosynthesis in Candidatus Methylopumilus turicensis MMS-10A-171

Genome GCF_000953015.1 (Betaproteobacteria); 7 of 8 orthologous groups present.

- UbiE, Ubiquinone/menaquinone biosynthesis C-methylase UbiE/MenG (COG2226): BN1209_RS01945 (WP_045750714.1, 305 aa), BN1209_RS05030 (WP_045751974.1, 251 aa), BN1209_RS05620 (WP_045751993.1, 242 aa), BN1209_RS06685 (WP_045751484.1, 246 aa)
- CypX, Cytochrome P450 (COG2124; EC 1.14.14.46): BN1209_RS05775 (WP_045751346.1, 407 aa)
- BioF, 7-keto-8-aminopelargonate synthetase (COG0156; EC 2.3.1.47): BN1209_RS01935 (WP_045750712.1, 387 aa)
- BioA, Adenosylmethionine-8-amino-7-oxononanoate aminotransferase (COG0161; EC 2.6.1.62): BN1209_RS01510 (WP_045750642.1, 434 aa)
- BioD, Dethiobiotin synthetase (COG0132; EC 6.3.3.3): BN1209_RS01950 (WP_045750715.1, 218 aa)
- BioB, Biotin synthase (COG0502; EC 2.8.1.6): BN1209_RS01930 (WP_082048364.1, 337 aa)
- BirA2, Biotin-protein ligase (COG0340; EC 6.3.4.15): BN1209_RS06355 (WP_231855125.1, 352 aa)
Not found in this genome: BioW (COG1424)
